Organism: Cnuella takakiae. Proteins placed by automatic annotation (unreviewed entries).

Sub-pathway: L-cysteine from L-serine
Step 2 of 2: cysteine synthase (EC 2.5.1.47). Genes: SAMN05444008_10711 (A0A1M5AUC0)
  O-acetyl-L-serine + hydrogen sulfide = L-cysteine + acetate [RHEA:14829]

Pathway: L-cysteine biosynthesis (amino-acid biosynthesis) in Cnuella takakiae.
